Organism: Martelella lutilitoris. Proteins placed by automatic annotation (unreviewed entries).

Sub-pathway: L-ornithine and urea from L-arginine
Step 1 of 1: arginase (EC 3.5.3.1). Genes: rocF (FF124_06760, A0A5C4JVY9)
  L-arginine + H2O = urea + L-ornithine [RHEA:20569]

Pathway: urea cycle (nitrogen metabolism) in Martelella lutilitoris.
